Pathway: Novobiocin biosynthesis - Ralstonia pickettii DTP0602
KEGG pathway rpj00401
Organism: Ralstonia pickettii DTP0602 (Prokaryotes > Bacteria > Betaproteobacteria > Ralstonia)
Derived from the reference map by orthology, which does not show that the pathway is active here.
Class: Metabolism > Biosynthesis of other secondary metabolites

Reactions:
L-Tyrosine <=> 3-(4-Hydroxyphenyl)pyruvate. L-Tyrosine + 2-Oxoglutarate <=> 3-(4-Hydroxyphenyl)pyruvate + L-Glutamate (R00734, EC 2.6.1.1, 2.6.1.57, 2.6.1.9). Catalysed by aspartate aminotransferase: N234_09030, N234_29050, N234_29325, N234_29385; histidinol-phosphate aminotransferase: N234_04010, N234_19170; aromatic-amino-acid transaminase: N234_26435, N234_05415.
Prephenate => 3-(4-Hydroxyphenyl)pyruvate. Prephenate + NAD+ <=> 3-(4-Hydroxyphenyl)pyruvate + CO2 + NADH + H+ (R01728, EC 1.3.1.12). Catalysed by prephenate dehydrogenase: N234_04015.
